Disease: lethal congenital glycogen storage disease of heart
Species: Mus musculus
Database: Rat Genome Database disease ontology annotations
Description: A glycogen storage disease characterized by glycogenosis confined to the heart, hypoglycemia and cyanosis, and has material basis in autosomal dominant inheritance of heterozygous mutation in the gene encoding the noncatalytic gamma-2 subunit of AMP-activated protein kinase (PRKAG2) on chromosome 7q36.
Identifier: DOID:0090101
Synonyms: fatal congenital hypertrophic cardiomyopathy due to glycogenosis; fatal congenital hypertrophic cardiomyopathy due to GSD; fatal congenital nonlysosomal cardiac glycogenosis; glycogen storage disease of heart; phosphorylase kinase deficiency of heart
Parent terms: is a physical disorder; is a heart disease; is a glycogen storage disease
Evidence codes: ISO sequence orthology

Genes annotated directly (1):
- Prkag2 (protein kinase, AMP-activated, gamma 2 non-catalytic subunit): ISO from CTD; ISO from OMIM; ISO from ClinVar PMID:11371514
